Pathway: Quorum sensing - Candidatus Kinetoplastidibacterium kentomonadis
KEGG pathway kso02024
Organism: Candidatus Kinetoplastidibacterium kentomonadis (Prokaryotes > Bacteria > Betaproteobacteria > Kinetoplastidibacterium)
Derived from the reference map by orthology, which does not show that the pathway is active here.
Class: Cellular Processes > Cellular community - prokaryotes

[Genes]
- aroG (CKSOR_00348): Phospho-2-dehydro-3-deoxyheptonate aldolase, Phe-sensitive [K01626; EC 2.5.1.54]
- trpE (CKSOR_00042): Anthranilate synthase component 1 [K01657; EC 4.1.3.27]
- trpG (CKSOR_00041): Anthranilate synthase component 2 [K01658; EC 4.1.3.27]
- secA (CKSOR_00547): Protein translocase subunit SecA [K03070; EC 7.4.2.8]
- secE (CKSOR_00709): preprotein translocase subunit SecE [K03073]
- secY (CKSOR_00676): preprotein translocase subunit SecY [K03076]
- ffh (CKSOR_00081): Signal recognition particle protein [K03106; EC 3.6.5.4]
- ftsY (CKSOR_00258): fused signal recognition particle receptor [K03110]
- yidC (CKSOR_00717): YidC/Oxa1 family membrane protein insertase [K03217]
- hfq (CKSOR_00371): host factor-I protein [K03666]
- ribD (CKSOR_00583): Riboflavin biosynthesis protein RibD [K11752; EC 3.5.4.26, 1.1.1.193]
